A KEGG organism pathway
Organism: Lactobacillus sp. wkB8 (Prokaryotes > Bacteria > Bacilli > Lactobacillus)
The steps and any description are KEGG's general ones. This genome's genes are matched to them by orthology.
Only part of this genome's gene assignments is listed here.

Genes
  LACWKB8_0295: Aspartate racemase [K01779; EC 5.1.1.13]

The pathway described above: Nonribosomal peptide structures - Lactobacillus sp. wkB8
KEGG pathway law01054
Class: Metabolism > Metabolism of terpenoids and polyketides
